Organism: Rugamonas apoptosis. Proteins placed by automatic annotation (unreviewed entries).

Other members. Genes: H3H39_16470 (A0A7W2FBL0)

Pathway: protein glycosylation (protein modification) in Rugamonas apoptosis.
